Gut microbiome atlas model msp_1357: Folate biosynthesis
Organism: unclassified Clostridiales (metagenomic species pangenome msp_1357)
5 reactions.
The model file names no subsystems; reactions are grouped by the subsystem or pathway that their identifiers have in BiGG, VMH, KEGG or MetaCyc, so a group may be only a fragment of its pathway.

- ATP + L-Glutamate + Tetrahydrofolate → ADP + Phosphate + H+ + THF-L-glutamate in the cytosol. Tetrahydrofolate:L-glutamate gamma-ligase (ADP-forming) (EC 6.3.2.17), no gene assigned.
- ATP + L-Glutamate + Dihydropteroate → ADP + Phosphate + H+ + Dihydrofolate in the cytosol. 7,8-dihydropteroate:L-glutamate ligase (ADP-forming) (EC 6.3.2.12, 6.3.2.17), no gene assigned.
- 3 H2O + 7,8-Dihydroneopterin 3'-triphosphate → 3 Phosphate + 3 H+ + Dihydroneopterin in the cytosol. 2-Amino-4-hydroxy-6-(erythro-1,2,3-trihydroxypropyl) (EC 3.1.3.1), no gene assigned.
- Dihydroneopterin ⇌ Glycolaldehyde + 6-hydroxymethyl dihydropterin in the cytosol. 2-Amino-4-hydroxy-6-(D-erythro-1,2,3-trihydroxypropyl)-7,8- (EC 4.1.2.25), no gene assigned.
- ATP + 6-hydroxymethyl dihydropterin → AMP + 2-Amino-4-hydroxy-6-hydroxymethyl-7-8-dihydropteridinediphosphate in the cytosol. ATP:2-amino-4-hydroxy-6-hydroxymethyl-7,8-dihydropteridine (EC 2.7.6.3), no gene assigned.